L-lysine biosynthesis via AAA pathway in Lutimaribacter saemankumensis

Class: Amino-acid biosynthesis. Proteins placed by automatic annotation (unreviewed entries).

Sub-pathway: L-lysine from L-alpha-aminoadipate (fungal route)
Step 3 of 3: saccharopine dehydrogenase (NAD(+), L-lysine-forming) (EC 1.5.1.7). Genes: SAMN05421850_108110 (A0A1G8QWR1)
  L-saccharopine + NAD(+) + H2O = L-lysine + 2-oxoglutarate + NADH + H(+) [RHEA:12440]
